Organism: Cyanidioschyzon merolae
Source: MapMan bin assignment (Mercator4 X4, Ensembl Plants 39)

Genes assigned to this bin (1):
- CYME_CMK082C (hypothetical protein)

MapMan bin: RNA processing > RNA 3'-end polyadenylation > Cleavage and Polyadenylation Specificity Factor (CPSF) complex > Ssu72 phosphatase component
Identifier: 16.2.3.10
Parent bin: RNA processing > RNA 3'-end polyadenylation > Cleavage and Polyadenylation Specificity Factor (CPSF) complex
